Glycolysis / Gluconeogenesis - Candidatus Nitrohelix vancouverensis
KEGG pathway nva00010
Organism: Candidatus Nitrohelix vancouverensis (Prokaryotes > Bacteria > Nitrospinota > Nitrohelix)
Projected from a reference pathway through KEGG orthologs, so not all of it need apply to this organism.
Only part of this genome's gene assignments is listed here.
Class: Metabolism > Carbohydrate metabolism

Glycolysis is the process of converting glucose into pyruvate and generating small amounts of ATP (energy) and NADH (reducing power). It is a central pathway that produces important precursor metabolites: six-carbon compounds of glucose-6P and fructose-6P and three-carbon compounds of glycerone-P, glyceraldehyde-3P, glycerate-3P, phosphoenolpyruvate, and pyruvate. Acetyl-CoA, another important precursor metabolite, is produced by oxidative decarboxylation of pyruvate. When the enzyme genes of this pathway are examined in completely sequenced genomes, the reaction steps of three-carbon compounds from glycerone-P to pyruvate form a conserved core module, which is found in almost all organisms and which sometimes contains operon structures in bacterial genomes. Gluconeogenesis is a synthesis pathway of glucose from noncarbohydrate precursors. It is essentially a reversal of glycolysis with minor variations of alternative paths.

Gluconeogenesis, oxaloacetate => fructose-6P (module M00003, complete in this genome):
1) Oxaloacetate => Phosphoenolpyruvate. ATP + Oxaloacetate <=> ADP + Phosphoenolpyruvate + CO2 (R00341, EC 4.1.1.49). Catalysed by phosphoenolpyruvate carboxykinase (ATP): G3M78_06215.
2) Phosphoenolpyruvate <=> 2-Phospho-D-glycerate. 2-Phospho-D-glycerate <=> Phosphoenolpyruvate + H2O (R00658, EC 4.2.1.11). Catalysed by enolase 1/2/3: eno (G3M78_10620).
3) 2-Phospho-D-glycerate <=> 3-Phospho-D-glycerate (R01518, EC 5.4.2.11, 5.4.2.12). Catalysed by 2,3-bisphosphoglycerate-dependent phosphoglycerate mutase: gpmA (G3M78_00635); 2,3-bisphosphoglycerate-independent phosphoglycerate mutase: G3M78_00280.
4) 3-Phospho-D-glycerate <=> 3-Phospho-D-glyceroyl phosphate. ATP + 3-Phospho-D-glycerate <=> ADP + 3-Phospho-D-glyceroyl phosphate (R01512, EC 2.7.2.3). Catalysed by phosphoglycerate kinase: G3M78_11715.
5) 3-Phospho-D-glyceroyl phosphate <=> D-Glyceraldehyde 3-phosphate. D-Glyceraldehyde 3-phosphate + Orthophosphate + NAD+ <=> 3-Phospho-D-glyceroyl phosphate + NADH + H+ (R01061, EC 1.2.1.12). Catalysed by glyceraldehyde 3-phosphate dehydrogenase (phosphorylating): gap (G3M78_12025).
6) D-Glyceraldehyde 3-phosphate <=> Glycerone phosphate (R01015, EC 5.3.1.1). Catalysed by triosephosphate isomerase (TIM): G3M78_12020.
7) Glycerone phosphate + D-Glyceraldehyde 3-phosphate <=> D-Fructose 1,6-bisphosphate. Reaction R01068.
8) D-Fructose 1,6-bisphosphate => D-Fructose 6-phosphate. D-Fructose 1,6-bisphosphate + H2O <=> D-Fructose 6-phosphate + Orthophosphate (R00762, EC 3.1.3.11). Catalysed by fructose-1,6-bisphosphatase I: fbp (G3M78_10820).

Glycolysis (Embden-Meyerhof pathway), glucose => pyruvate (module M00001, complete in this genome):
1) alpha-D-Glucose => alpha-D-Glucose 6-phosphate. ATP + alpha-D-Glucose <=> ADP + alpha-D-Glucose 6-phosphate (R01786, EC 2.7.1.2). Catalysed by glucokinase: glk (G3M78_09315).
2) alpha-D-Glucose 6-phosphate <=> D-Fructose 6-phosphate. Reaction R13199.
3) D-Fructose 6-phosphate => D-Fructose 1,6-bisphosphate. Reaction R00756 or R05805.
4) D-Fructose 1,6-bisphosphate <=> Glycerone phosphate + D-Glyceraldehyde 3-phosphate. Reaction R01068.
5) Glycerone phosphate <=> D-Glyceraldehyde 3-phosphate. Reaction R01015 (G3M78_12020), as in step 6 of module M00003.
6) D-Glyceraldehyde 3-phosphate <=> 3-Phospho-D-glyceroyl phosphate. Reaction R01061 (gap), as in step 5 of module M00003.
7) 3-Phospho-D-glyceroyl phosphate <=> 3-Phospho-D-glycerate. Reaction R01512 (G3M78_11715), as in step 4 of module M00003.
8) 3-Phospho-D-glycerate <=> 2-Phospho-D-glycerate. Reaction R01518 (gpmA, G3M78_00280), as in step 3 of module M00003.
9) 2-Phospho-D-glycerate <=> Phosphoenolpyruvate. Reaction R00658 (eno), as in step 2 of module M00003.
10) Phosphoenolpyruvate => Pyruvate. ATP + Pyruvate <=> ADP + Phosphoenolpyruvate (R00200, EC 2.7.1.40). Catalysed by pyruvate kinase: pyk (G3M78_15325).

Further reactions:
* Pyruvate <=> Acetyl-CoA. 2 Reduced ferredoxin + Acetyl-CoA + CO2 + 2 H+ <=> 2 Oxidized ferredoxin + Pyruvate + CoA (R01196, EC 1.2.7.1). Catalysed by pyruvate ferredoxin oxidoreductase alpha subunit: G3M78_05825, G3M78_08855; pyruvate ferredoxin oxidoreductase beta subunit: G3M78_05830, G3M78_08850; pyruvate ferredoxin oxidoreductase delta subunit: G3M78_05840; pyruvate ferredoxin oxidoreductase gamma subunit: G3M78_05835, G3M78_08845.
* Enzyme N6-(dihydrolipoyl)lysine <=> Enzyme N6-(lipoyl)lysine. Enzyme N6-(dihydrolipoyl)lysine + NAD+ <=> Enzyme N6-(lipoyl)lysine + NADH + H+ (R07618, EC 1.8.1.4). Catalysed by dihydrolipoyl dehydrogenase: lpdA (G3M78_10710), G3M78_11995.
* beta-D-Glucose => beta-D-Glucose 6-phosphate. ATP + beta-D-Glucose <=> ADP + beta-D-Glucose 6-phosphate (R01600, EC 2.7.1.2). Catalysed by glucokinase: glk.
* Pyruvate <=> Phosphoenolpyruvate. ATP + Pyruvate + Orthophosphate <=> AMP + Phosphoenolpyruvate + Diphosphate (R00206, EC 2.7.9.1). Catalysed by pyruvate, orthophosphate dikinase: G3M78_02840.
* Acetate => Acetyl-CoA. ATP + Acetate + CoA <=> AMP + Diphosphate + Acetyl-CoA (R00235, EC 6.2.1.1). Catalysed by acetyl-CoA synthetase: acs (G3M78_10785).
* Ethanol <=> Acetaldehyde. Ethanol + NADP+ <=> Acetaldehyde + NADPH + H+ (R00746, EC 1.1.1.2). Catalysed by alcohol dehydrogenase (NADP+): G3M78_05690.
* Ethanol <=> Acetaldehyde. Ethanol + NAD+ <=> Acetaldehyde + NADH + H+ (R00754, EC 1.1.1.1). Catalysed by alcohol dehydrogenase: G3M78_07620.
* D-Glucose 1-phosphate <=> alpha-D-Glucose 6-phosphate (R00959, EC 5.4.2.2). Catalysed by phosphomannomutase / phosphoglucomutase: G3M78_06170.

Modules complete in this genome:
* Glycolysis, core module involving three-carbon compounds (M00002)
* Gluconeogenesis, oxaloacetate => fructose-6P (M00003)
* Glycolysis (Embden-Meyerhof pathway), glucose => pyruvate (M00001)
* Pyruvate oxidation, pyruvate => acetyl-CoA (M00307)
